Protein neddylation in Mucor circinelloides 1006PhL

Class: Protein modification. Proteins placed by automatic annotation (unreviewed entries).

Other members. Genes: HMPREF1544_05524 (S2JBN7), HMPREF1544_05171 (S2JYW8)
